Methionine and cysteine metabolism in Anaerostipes sp 3 2 56FAA
Subsystem of AGORA2 Anaerostipes sp 3 2 56FAA, a genome-scale metabolic model of Anaerostipes sp 3 2 56FAA, version 2.01. It holds 13 reactions and 16 genes.

reaction | equation | compartment | EC | gene rule | PMID
S-adenosylhomocysteine nucleosidase reversible | S-Adenosyl-L-homocysteine + H2O ⇌ Adenine + S-Ribosyl-L-homocysteine | cytosol | 3.2.2.9 | 665937.3.peg.1375 or 665937.3.peg.2143 | -
S-ribosylhomocysteine cleavage enzyme | S-Ribosyl-L-homocysteine → 4,5-dihydroxy-2,3-pentanedione + L-homocysteine | cytosol | 4.4.1.21 | 665937.3.peg.662 | -
O-Acetyl-L-homoserine acetate-lyase | O-Acetyl-L-homoserine + Reduced thioredoxin + thiosulfate(2-) ⇌ Acetate + H+ + L-homocysteine + Sulfite + Oxidized thioredoxin | cytosol | 2.5.1.49 | 665937.3.peg.2390 or 665937.3.peg.463 | -
cysteine synthase (Thiosulfate) | O-Acetyl-L-serine + Reduced thioredoxin + thiosulfate(2-) ⇌ Acetate + L-cysteine + H+ + Sulfite + Oxidized thioredoxin | cytosol | 2.5.1.47 | 665937.3.peg.1620 | -
Cystathionine Beta-Synthase | L-homocysteine + L-serine → L-cystathionine + H2O | cytosol | 4.2.1.22 | 665937.3.1620_5.peg | -
Methionine Synthase | 5-Methyltetrahydrofolate + L-homocysteine → H+ + L-methionine + 5,6,7,8-Tetrahydrofolate | cytosol | 2.1.1.13 | 665937.3.460.peg | -
Methionine Adenosyltransferase | ATP + H2O + L-methionine → S-Adenosyl-L-methionine + phosphate + Diphosphate | cytosol | 2.5.1.6 | 665937.3.peg.1899 | -
homoserine O-trans-acetylase | Acetyl-CoA + L-homoserine ⇌ O-Acetyl-L-homoserine + CoA | cytosol | 2.3.1.31 | 665937.3.33.peg | -
O-acetylhomoserine (thiol)-lyase | O-Acetyl-L-homoserine + Hydrogen sulfide → Acetate + H+ + L-homocysteine | cytosol | 2.5.1.49 | 665937.3.2390.peg | -
Serine acetyltransferase (EC 2.3.1.30) | Acetyl-CoA + L-serine → O-Acetyl-L-serine + CoA | cytosol | 2.3.1.30 | 665937.3.1759_4.peg or 665937.3.2275_1.peg or 665937.3.2924_3.peg | -
cysteine synthase | O-Acetyl-L-serine + Hydrogen sulfide → Acetate + L-cysteine + H+ | cytosol | 2.5.1.47 | 665937.3.1620_5.peg | -
O-succinylhomoserine lyase (H2S), irreversible | Hydrogen sulfide + O-Succinyl-L-homoserine → H+ + L-homocysteine + Succinate | cytosol | 4.2.99.9 | 665937.3.peg.2390 or 665937.3.peg.463 | -
L-Serine Ammonia-Lyase Ec:4.3.1.17 | L-serine → Ammonium + Pyruvate | cytosol | 4.3.1.17 | 665937.3.peg.430 and 665937.3.peg.431 | -

Genes: 665937.3.peg.1375, 665937.3.peg.2143, 665937.3.2390.peg, 665937.3.peg.2390, 665937.3.peg.463, 665937.3.1620_5.peg, 665937.3.peg.1620, 665937.3.33.peg, 665937.3.peg.1899, 665937.3.460.peg, 665937.3.peg.662, 665937.3.1759_4.peg, 665937.3.2275_1.peg, 665937.3.2924_3.peg, 665937.3.peg.430, 665937.3.peg.431